A KEGG organism pathway
Organism: Bacteroides nordii (Prokaryotes > Bacteria > Bacteroidota > Bacteroides)
Genes are placed on KEGG's reference pathway by orthology. The organism may not use every step.

[Reactions]
  Nitrite => Ammonia. Ammonia + 2 H2O + 6 Ferricytochrome c <=> Nitrite + 6 Ferrocytochrome c + 6 H+ (R05712, EC 1.7.2.2). Catalysed by nitrite reductase (cytochrome c-552): nrfA (K8P02_20165); cytochrome c nitrite reductase small subunit: nrfH (K8P02_20160).
  Ammonia => L-Glutamine. ATP + L-Glutamate + Ammonia <=> ADP + Orthophosphate + L-Glutamine (R00253, EC 6.3.1.2). Catalysed by glutamine synthetase: K8P02_01890, K8P02_05455, K8P02_08020.
  L-Glutamate <=> Ammonia. L-Glutamate + NADP+ + H2O <=> 2-Oxoglutarate + Ammonia + NADPH + H+ (R00248, EC 1.4.1.13, 1.4.1.4). Catalysed by glutamate dehydrogenase (NADP+): K8P02_13135, gdhA (K8P02_13170); glutamate synthase (NADPH) large chain: gltB (K8P02_05510); glutamate synthase (NADPH) small chain: K8P02_05505.
  L-Glutamine => L-Glutamate. 2 L-Glutamate + NADP+ <=> L-Glutamine + 2-Oxoglutarate + NADPH + H+ (R00114, EC 1.4.1.13). Catalysed by glutamate synthase (NADPH) large chain: gltB; glutamate synthase (NADPH) small chain: K8P02_05505.
  CO2 => HCO3-. HCO3- + H+ <=> CO2 + H2O (R10092, EC 4.2.1.1). Catalysed by carbonic anhydrase: K8P02_12285.
  Hydroxylamine => Ammonia. Ammonia + NAD+ + H2O <=> Hydroxylamine + NADH + H+ (R00143, EC 1.7.99.1). Catalysed by hydroxylamine reductase: hcp (K8P02_09145).
  2-Nitropropane => Nitrite. Ethylnitronate + Oxygen + Reduced FMN <=> Acetaldehyde + Nitrite + FMN + H2O (R00025, EC 1.13.12.16). Catalysed by nitronate monooxygenase: K8P02_07980.

[Other genes on the map]
  K8P02_01725: bifunctional dihydroorotate dehydrogenase

This pathway is Nitrogen metabolism - Bacteroides nordii.
KEGG pathway bno00910
Class: Metabolism > Energy metabolism
